nucleotide metabolism > synthesis
Physcomitrium patens, MapMan bin assignment (MapMan 3, cosmoss V1.6)

Identifier: 23.1
Parent bin: nucleotide metabolism
Child terms with annotated genes: nucleotide metabolism > synthesis > pyrimidine (15); nucleotide metabolism > synthesis > purine (24); nucleotide metabolism > synthesis > PRS-PP (11); nucleotide metabolism > synthesis > unspecified (3)

nucleotide metabolism > synthesis > pyrimidine (15):
Pp1s108_182V6.1 Pp1s11_3V6.1 Pp1s142_119V6.1 Pp1s161_105V6.1 Pp1s239_40V6.1 Pp1s25_361V6.1 Pp1s291_29V6.1 Pp1s29_152V6.1 Pp1s343_21V6.1 Pp1s38_256V6.1 Pp1s42_59V6.1 Pp1s42_59V6.2 Pp1s42_59V6.3 Pp1s43_32V6.1 Pp1s52_50V6.1

nucleotide metabolism > synthesis > purine (24):
Pp1s10_57V6.1 Pp1s12_192V6.1 Pp1s135_25V6.1 Pp1s158_108V6.1 Pp1s158_108V6.2 Pp1s160_136V6.1 Pp1s173_63V6.1 Pp1s175_128V6.1 Pp1s238_77V6.1 Pp1s269_71V6.1 Pp1s28_327V6.1 Pp1s372_60V6.1 Pp1s386_21V6.1 Pp1s53_111V6.1 Pp1s55_196V6.1 Pp1s55_252V6.1 Pp1s6453_1V6.1 Pp1s66_188V6.1 Pp1s72_262V6.1 Pp1s78_3V6.1 Pp1s78_3V6.2 Pp1s8_124V6.1 Pp1s8_239V6.1 Pp1s9537_1V6.1

nucleotide metabolism > synthesis > PRS-PP (11):
- Pp1s123_105V6.1
- Pp1s80_57V6.1
- Pp1s212_43V6.2
- Pp1s152_123V6.1
- Pp1s403_8V6.1
- Pp1s42_193V6.1
- Pp1s224_47V6.1
- Pp1s42_193V6.3
- Pp1s212_43V6.1
- Pp1s42_193V6.2
- Pp1s42_193V6.4

nucleotide metabolism > synthesis > unspecified (3):
Pp1s184_47V6.2, Pp1s184_47V6.1, Pp1s184_47V6.3
